L-kynurenine degradation in Kribbella qitaiheensis

Class: Amino-acid degradation. Proteins placed by automatic annotation (unreviewed entries).

Sub-pathway: L-alanine and anthranilate from L-kynurenine
Step 1 of 1: kynureninase (EC 3.7.1.3). Genes: kynU (F1D05_11685, A0A7G6X9H6)
  3-hydroxy-L-kynurenine + H2O = 3-hydroxyanthranilate + L-alanine + H(+) [RHEA:25143]
  L-kynurenine + H2O = anthranilate + L-alanine + H(+) [RHEA:16813]
